A KEGG organism pathway
Organism: Culex quinquefasciatus (southern house mosquito) (Eukaryotes > Animals > Insects > Diptera)
Derived from the reference map by orthology, which does not show that the pathway is active here.

[Reactions]
  Sulfate <=> Adenylyl sulfate. ATP + Sulfate <=> Diphosphate + Adenylyl sulfate (R00529, EC 2.7.7.4). Catalysed by 3'-phosphoadenosine 5'-phosphosulfate synthase: CpipJ_CPIJ006069.
  Adenylyl sulfate => 3'-Phosphoadenylyl sulfate. ATP + Adenylyl sulfate <=> ADP + 3'-Phosphoadenylyl sulfate (R00509, EC 2.7.1.25). Catalysed by 3'-phosphoadenosine 5'-phosphosulfate synthase: CpipJ_CPIJ006069.
  3'-Phosphoadenylyl sulfate => Adenylyl sulfate. 3'-Phosphoadenylyl sulfate + H2O <=> Adenylyl sulfate + Orthophosphate (R00508, EC 3.1.3.7). Catalysed by 3'(2'), 5'-bisphosphate nucleotidase: CpipJ_CPIJ003655; Golgi-resident PAP phosphatase: CpipJ_CPIJ003326.
  Sulfite => Sulfate. Sulfite + Oxygen + H2O <=> Sulfate + Hydrogen peroxide (R00533, EC 1.8.3.1). Catalysed by sulfite oxidase: CpipJ_CPIJ004455.
  Hydrogen sulfide => S-Sulfanylglutathione. Hydrogen sulfide + Glutathione + Quinone <=> S-Sulfanylglutathione + Hydroquinone (R11929, EC 1.8.5.8). Catalysed by eukaryotic sulfide quinone oxidoreductase: CpipJ_CPIJ004284.
  S-Sulfanylglutathione => Sulfite. S-Sulfanylglutathione + Oxygen + H2O <=> Glutathione + Sulfite (R08678, EC 1.13.11.18). Catalysed by sulfur dioxygenase: CpipJ_CPIJ017624.
  Methanethiol => Hydrogen sulfide. Methanethiol + Oxygen + H2O <=> Hydrogen sulfide + Formaldehyde + Hydrogen peroxide (R01851, EC 1.8.3.4). Catalysed by methanethiol oxidase: CpipJ_CPIJ013577.

This pathway is Sulfur metabolism - Culex quinquefasciatus (southern house mosquito).
KEGG pathway cqu00920
Class: Metabolism > Energy metabolism
